Organism: Arabidopsis thaliana
Source: PlantRegMap
Method: promoter motif matches that lie in conserved elements or pass the FunTFBS conservation filter

Targets with a functional binding site (FunTFBS) (142):
CKB2, AT3G27809, PYL3, AT1G77250, BZIP61, OPT3, FEI1, ST2A, CAC3, AT2G22900, AT5G49100, AT4G17720, AT1G52220, DES-1-LIKE, HAC12, AT2G30150, ERF2, AT4G28330, MTACP-1, PEN2, FRS6, AT1G04560, AT5G64710, AT3G09690, AT5G18200,
SYP23, TBL2, AT5G05250, ABI5, AT1G14580, AT5G66580, AT1G52710, ABS2, AT1G28530, AT1G28540, UVI4-LIKE, MRLK, RNEE/G, MIR858a, PID, AT3G22275, APTX, AT1G15290, RAB6A, SNX2a, AT3G61826, DGK1, AT2G36895, ckl12, SDG40,
AT2G28490, AT1G77660, AT4G16490, MPK7, ATAF2, DNF, AT1G52510, AT1G79630, AT5G26848, AT3G45230, NOL, AT1G62950, AT1G21920, ESE1, AT5G58450, GDH1, ENOC, EMB1303, AT1G64142, AT3G54460, RGP2, CPA, BGAL17, AT1G74450, OPCL1,
AT1G78560, AT3G61827, PSAH2, AT3G60340, PRXCA, AT1G78990, AT5G18190, AT3G15520, AT1G21975, AT2G42560, AAE13, AT4G38950, AT2G34186, AT1G64140, BAM7, SUR1, CCP1, AT5G60590, BTS, NF-YA1, RGP1, AT5G47900, AT3G60730, AT5G26850, AT1G19490,
AT1G76240, AT1G12460, AT4G00810, AT4G33467, AT1G18360, PGLCT, JAZ3, LGT8, AT5G16140, AT3G11930, AT4G16970, AT1G67300, AT5G49435, AT2G31010, NF-YA9, AT1G74448, AT2G42640, ACC1, FMO1, PNC2, UVI4, AT1G27330, AT3G08640, AT2G38025, AT1G31410,
AT3G54500, AT4G24200, AT5G44080, AT2G39860, JAZ7, LBD15, FAB1A, AT5G16800, GA2OX4, AT1G20515, RAD23A, AT3G08570, RFNR2, TUB7, ACR6, AT3G06868, RAD23C

Targets with a motif in a conserved element (274):
ABCE3, ADH1, AFP2, AGD6, ALDH2C4, AOC2, AOX2, ARF16, ARP5, AT1G03050, AT1G07480, AT1G07500, AT1G11960, AT1G11970, AT1G12030, AT1G12150, AT1G12160, AT1G14345, AT1G14490, AT1G15320, AT1G15330, AT1G16220, AT1G19310, AT1G20670, AT1G24530,
AT1G25240, AT1G27595, AT1G32410, AT1G32760, AT1G33290, AT1G47970, AT1G52615, AT1G52618, AT1G55220, AT1G57600, AT1G62620, AT1G62863, AT1G62870, AT1G63370, AT1G63380, AT1G63720, AT1G67792, AT1G69330, AT1G69340, AT1G69480, AT1G69910, AT1G71080, AT1G71090, AT1G72250, AT1G73120,
AT1G73170, AT1G75460, AT1G76660, AT1G77420, AT1G79090, AT1G79100, AT1G79290, AT1G79300, AT1G80120, AT1G80865, AT2G16245, AT2G22530, AT2G27560, AT2G27570, AT2G29020, AT2G29654, AT2G33430, AT2G35733, AT2G35738, AT2G36030, AT2G37800, AT2G38820, AT2G42750, AT2G43140, AT2G44660,
AT2G44940, AT2G45434, AT3G02480, AT3G03320, AT3G03550, AT3G07030, AT3G07180, AT3G07185, AT3G09330, AT3G09570, AT3G09620, AT3G09670, AT3G11150, AT3G12385, AT3G12390, AT3G12502, AT3G13910, AT3G15280, AT3G15290, AT3G16010, AT3G20720, AT3G22230, AT3G23570, AT3G24190, AT3G25716,
AT3G46920, AT3G48660, AT3G48820, AT3G48830, AT3G49810, AT3G49820, AT3G50640, AT3G50751, AT3G53775, AT3G54000, AT3G55240, AT3G56580, AT3G57890, AT3G58640, AT3G59650, AT3G60286, AT3G60410, AT3G61690, AT4G03156, AT4G08190, AT4G11730, AT4G14270, AT4G17420, AT4G18950, AT4G23103,
AT4G23490, AT4G29090, AT4G29420, AT4G35140, AT4G38670, AT4G39130, AT5G01070, AT5G02730, AT5G03140, AT5G05480, AT5G08110, AT5G12980, AT5G13240, AT5G13845, AT5G16210, AT5G17040, AT5G17190, AT5G18180, AT5G19120, AT5G21378, AT5G24830, AT5G26200, AT5G27970, AT5G40250, AT5G44283,
AT5G45410, AT5G48060, AT5G48675, AT5G50100, AT5G50360, AT5G52815, AT5G52820, AT5G56980, AT5G59400, AT5G60000, AT5G61345, AT5G64220, AT5G64780, AT5G65920, AT5G66080, AT5G66090, ATB' ALPHA, ATCG00450, ATCG00460, BAG7, BEH4, BGAL16, BIM2, bZIP52, CBL9,
CNI1, COR413-PM1, CYP71B22, DFR, dNK, DPE1, EMB3101, EXPA2, FBH3, FD1, FEI2, FHL, ftsh10, ftsh4, GAUT3, GB1, GBF1, GolS3, GSL1, GT72B1, HIPP27, HSC70-1, HSD5, HSFA2, I-2,
ILL6, INVH, ISU2, JKD, KDTA, LCAT3, LCD1, LGT9, LHCA2, LOG6, LpxA, LRP1, MC7, MCM8, MDA1, MEE40, MFP1, MIR164a, MIR164b, MIR164c, MKK9, MSRB4, MTP11, MYB53, MYB92,
NAC014, NACA3, NAD-ME2, nad4L, nad6, NAP1;4, NCED5, NUA, OVA9, PLS, PP2CA, PRP40C, PSBP-1, PSBP-2, PTF1, RBCS3B, RGLG3, RING1A, RNR2A, RPL23AA, rps15ae, RS31a, RTFL15, SAL1, SCE1,
SD3, SDH2-3, SDS, SIG4, SIR, SIZ1, SMO2-1, SMO2-2, SNRK2.3, SP1L4, SPT, SWI1, TFIIIA, TKI1, TOPP3, TPPE, TPPH, TPS2, TTG2, U6-1, UGT78D3, VAD1, WIP3, XBAT33

Regulon: HBI1 targets
Transcription factor gene: AT2G18300
Family: bHLH
Product: basic helix-loop-helix (bHLH) DNA-binding superfamily protein
